# Benzoate degradation - Candidatus Desulfofervidus auxilii
KEGG pathway daw00362
Organism: Candidatus Desulfofervidus auxilii (Prokaryotes > Bacteria > Thermodesulfobacteriota > Desulfofervidus)
Projected from a reference pathway through KEGG orthologs, so not all of it need apply to this organism.
Only part of this genome's gene assignments is listed here.
Class: Metabolism > Xenobiotics biodegradation and metabolism

## Reactions
- Benzoyl-CoA => Cyclohexa-1,5-diene-1-carbonyl-CoA. Benzoyl-CoA + Reduced acceptor <=> Cyclohexa-1,5-diene-1-carbonyl-CoA + Acceptor (R10961, EC 1.3.-.-). Catalysed by benzoyl-CoA reductase subunit BamC: HS1_002483.
